Organism: Dokdonella koreensis DS-123. Proteins placed by automatic annotation (unreviewed entries).

Sub-pathway: 7,8-dihydroneopterin triphosphate from GTP
Step 1 of 1: GTP cyclohydrolase I (EC 3.5.4.16). Genes: folE2 (I596_1570, A0A160DTP6), folE (I596_3233, A0A161HRQ0)
  GTP + H2O = 7,8-dihydroneopterin 3'-triphosphate + formate + H(+) [RHEA:17473]

Pathway: 7,8-dihydroneopterin triphosphate biosynthesis (cofactor biosynthesis) in Dokdonella koreensis DS-123.
